Riboflavin biosynthesis in Flavobacterium aquicola

Class: Cofactor biosynthesis. Proteins placed by automatic annotation (unreviewed entries).

Sub-pathway: 2-hydroxy-3-oxobutyl phosphate from D-ribulose 5-phosphate
Step 1 of 1: 3,4-dihydroxy-2-butanone-4-phosphate synthase (EC 4.1.99.12). Genes: ribB (C8P67_102260, A0A3E0ERX6)
  D-ribulose 5-phosphate = (2S)-2-hydroxy-3-oxobutyl phosphate + formate + H(+) [RHEA:18457]

Sub-pathway: 5-amino-6-(D-ribitylamino)uracil from GTP
Step 2 of 4: diaminohydroxyphosphoribosylaminopyrimidine deaminase (EC 3.5.4.26); 5-amino-6-(5-phosphoribosylamino)uracil reductase (EC 1.1.1.193). Genes: C8P67_11223 (A0A3E0EAF8)
  2,5-diamino-6-hydroxy-4-(5-phosphoribosylamino)-pyrimidine + H2O + H(+) = 5-amino-6-(5-phospho-D-ribosylamino)uracil + NH4(+) [RHEA:21868]
  5-amino-6-(5-phospho-D-ribitylamino)uracil + NADP(+) = 5-amino-6-(5-phospho-D-ribosylamino)uracil + NADPH + H(+) [RHEA:17845]

Sub-pathway: riboflavin from 2-hydroxy-3-oxobutyl phosphate and 5-amino-6-(D-ribitylamino)uracil
Step 1 of 2: 6,7-dimethyl-8-ribityllumazine synthase (EC 2.5.1.78). Genes: ribH (C8P67_1123, A0A3E0EAE7)
  (2S)-2-hydroxy-3-oxobutyl phosphate + 5-amino-6-(D-ribitylamino)uracil = 6,7-dimethyl-8-(1-D-ribityl)lumazine + phosphate + 2 H2O + H(+) [RHEA:26152]
